A KEGG organism pathway
Organism: Orrella dioscoreae (Prokaryotes > Bacteria > Betaproteobacteria > Orrella)
Derived from the reference map by orthology, which does not show that the pathway is active here.

Reaction sequence 1 (genes listed for only part of it)
Step 1: UDP-N-acetyl-alpha-D-glucosamine => UDP-3-O-(3-hydroxytetradecanoyl)-N-acetylglucosamine. (3R)-3-Hydroxytetradecanoyl-[acyl-carrier protein] + UDP-N-acetyl-alpha-D-glucosamine <=> Acyl-carrier protein + UDP-3-O-(3-hydroxytetradecanoyl)-N-acetylglucosamine (R04567, EC 2.3.1.129). Catalysed by UDP-N-acetylglucosamine acyltransferase: ODI_R2199.
Step 2: UDP-3-O-(3-hydroxytetradecanoyl)-N-acetylglucosamine => UDP-3-O-(3-hydroxytetradecanoyl)-D-glucosamine. UDP-3-O-(3-hydroxytetradecanoyl)-N-acetylglucosamine + H2O <=> UDP-3-O-(3-hydroxytetradecanoyl)-D-glucosamine + Acetate (R04587, EC 3.5.1.108). Catalysed by UDP-3-O-[3-hydroxymyristoyl] N-acetylglucosamine deacetylase: ODI_R0950.
Step 3: UDP-3-O-(3-hydroxytetradecanoyl)-D-glucosamine => UDP-2,3-bis(3-hydroxytetradecanoyl)glucosamine. UDP-3-O-(3-hydroxytetradecanoyl)-D-glucosamine + (3R)-3-Hydroxytetradecanoyl-[acyl-carrier protein] <=> UDP-2,3-bis(3-hydroxytetradecanoyl)glucosamine + Acyl-carrier protein (R04550, EC 2.3.1.191). Catalysed by UDP-3-O-[3-hydroxymyristoyl] glucosamine N-acyltransferase: ODI_R2197.
Step 4: UDP-2,3-bis(3-hydroxytetradecanoyl)glucosamine => Lipid X. UDP-2,3-bis(3-hydroxytetradecanoyl)glucosamine + H2O <=> UMP + Lipid X (R04549, EC 3.6.1.54). Catalysed by UDP-2,3-diacylglucosamine hydrolase: ODI_R3059.
Step 5: UDP-2,3-bis(3-hydroxytetradecanoyl)glucosamine + Lipid X => Lipid A disaccharide. UDP-2,3-bis(3-hydroxytetradecanoyl)glucosamine + Lipid X <=> UDP + Lipid A disaccharide (R04606, EC 2.4.1.182). Catalysed by lipid-A-disaccharide synthase: ODI_R2200.
Step 6: Lipid A disaccharide => 2,3,2'3'-Tetrakis(3-hydroxytetradecanoyl)-D-glucosaminyl-1,6-beta-D-glucosamine 1,4'-bisphosphate. Reaction R04657. No gene is listed for this step.
Step 7: 2,3,2'3'-Tetrakis(3-hydroxytetradecanoyl)-D-glucosaminyl-1,6-beta-D-glucosamine 1,4'-bisphosphate => 3-Deoxy-D-manno-octulosonyl-lipid IV(A). 2,3,2'3'-Tetrakis(3-hydroxytetradecanoyl)-D-glucosaminyl-1,6-beta-D-glucosamine 1,4'-bisphosphate + CMP-3-deoxy-D-manno-octulosonate <=> 3-Deoxy-D-manno-octulosonyl-lipid IV(A) + CMP (R04658, EC 2.4.99.12). Catalysed by 3-deoxy-D-manno-octulosonic-acid transferase: ODI_R4328.
Step 8: 3-Deoxy-D-manno-octulosonyl-lipid IV(A) => KDO2-lipid IVA. 3-Deoxy-D-manno-octulosonyl-lipid IV(A) + CMP-3-deoxy-D-manno-octulosonate <=> KDO2-lipid IVA + CMP (R05074, EC 2.4.99.13). Catalysed by 3-deoxy-D-manno-octulosonic-acid transferase: ODI_R4328.
Step 9: KDO2-lipid IVA => Lauroyl-KDO2-lipid IV(A). Reaction R05146. No gene is listed for this step.
Step 10: Lauroyl-KDO2-lipid IV(A) => KDO2-lipid A. Reaction R05075. No gene is listed for this step.

Further reactions
* Lipid IIA => Lipid IIB. Palmitoylphosphatidylcholine + Lipid IIA <=> 2-Acyl-sn-glycero-3-phosphocholine + Lipid IIB (R12206, EC 2.3.1.251). Catalysed by lipid IVA palmitoyltransferase: ODI_R2313.
* 2,3,2'3'-Tetrakis(3-hydroxytetradecanoyl)-D-glucosaminyl-1,6-beta-D-glucosamine 1,4'-bisphosphate => Lipid IVB. Palmitoylphosphatidylcholine + 2,3,2'3'-Tetrakis(3-hydroxytetradecanoyl)-D-glucosaminyl-1,6-beta-D-glucosamine 1,4'-bisphosphate <=> 2-Acyl-sn-glycero-3-phosphocholine + Lipid IVB (R12187, EC 2.3.1.251). Catalysed by lipid IVA palmitoyltransferase: ODI_R2313.
* Lipid IVB => Deacyl-lipid IVB. Lipid IVB + H2O <=> Deacyl-lipid IVB + (R)-3-Hydroxymyristic acid (R12198, EC 3.1.1.-). Catalysed by lipid A 3-O-deacylase: ODI_R1409.
* 2,3,2'3'-Tetrakis(3-hydroxytetradecanoyl)-D-glucosaminyl-1,6-beta-D-glucosamine 1,4'-bisphosphate => Deacyl-lipid IVA. 2,3,2'3'-Tetrakis(3-hydroxytetradecanoyl)-D-glucosaminyl-1,6-beta-D-glucosamine 1,4'-bisphosphate + H2O <=> Deacyl-lipid IVA + (R)-3-Hydroxymyristic acid (R12199, EC 3.1.1.-). Catalysed by lipid A 3-O-deacylase: ODI_R1409.
* Deacyl-lipid IVA => Deacyl-lipid IVB. Palmitoylphosphatidylcholine + Deacyl-lipid IVA <=> 2-Acyl-sn-glycero-3-phosphocholine + Deacyl-lipid IVB (R12200, EC 2.3.1.251). Catalysed by lipid IVA palmitoyltransferase: ODI_R2313.
* 3-Deoxy-D-manno-octulosonyl-lipid IV(A) => 4-O-Phospho-alpha-Kdo-(2->6)-lipid IVA. 3-Deoxy-D-manno-octulosonyl-lipid IV(A) + ATP <=> 4-O-Phospho-alpha-Kdo-(2->6)-lipid IVA + ADP (R09767, EC 2.7.1.166). Catalysed by 3-deoxy-D-manno-octulosonic acid kinase: ODI_R1614.
* KDO2-lipid A => (S)-2-Hydroxymyristate-modified lipid A. KDO2-lipid A + 2-Oxoglutarate + Oxygen <=> (S)-2-Hydroxymyristate-modified lipid A + Succinate + CO2 (R12210, EC 1.14.11.-). Catalysed by beta-hydroxylase: ODI_R1628, ODI_R3207.
* KDO2-lipid A => C16-KDO2-lipid A. Palmitoylphosphatidylcholine + KDO2-lipid A <=> 2-Acyl-sn-glycero-3-phosphocholine + C16-KDO2-lipid A (R12211, EC 2.3.1.251). Catalysed by lipid IVA palmitoyltransferase: ODI_R2313.
* 3-Deoxy-D-manno-octulosonyl-lipid IV(A) + CMP-3-deoxy-D-manno-octulosonate <=> Di[3-deoxy-D-manno-octulosonyl]-lipid IV(A) + CMP (R06285, EC 2.4.99.13). Catalysed by 3-deoxy-D-manno-octulosonic-acid transferase: ODI_R4328.

Other genes on the map
* ODI_R4329: lipopolysaccharide heptosyltransferase I [K02841; EC 2.4.99.23]
* ODI_R1632: lipopolysaccharide heptosyltransferase II [K02843; EC 2.4.99.24]
* ODI_R0323: O-antigen ligase [K02847; EC 2.4.99.26]

The pathway described above: Lipopolysaccharide biosynthesis - Orrella dioscoreae
KEGG pathway odi00540
Class: Metabolism > Glycan biosynthesis and metabolism
